anthocyanin biosynthesis

Organism: Rosa chinensis
Source: RchinensisCyc enzyme list, placed on PMN pathways by enzyme name (computationally predicted pathway/genome database)

Identifier: PWY-5125
Synonyms: cyanidin 3-O-glucoside biosynthesis
Pathway class: Anthocyanin Biosynthesis
Linked pathways: leucopelargonidin and leucocyanidin biosynthesis; (2R,3S,4S)-leucopelargonidin -> leucopelargonidin and leucocyanidin biosynthesis; (2R,3S,4S)-leucocyanidin -> leucopelargonidin and leucocyanidin biosynthesis
Evidence in the reference record: experimental
References: PMID 11130659, 14561507, 16084717, 15282635, 12828368, 11960739, 11820759, 14552794, 16106293, 11796114, 16494872, 10074715, 11316805, 12240335, 15647808, 15807784, 8819318, 11743081, 3970546, 16464150, 15882656, 12586894, 10938372, 14675436, 11117881, 12789508, 15860424

Summary (from the reference record of this pathway):
General background: Anthocyanins are water-soluble, secondary plant products that constitute a major subgroup (about 15 to 20%) of flavonoids. Almost all vascular plants possess basic anthocyanins such as pelargonidin-3-O-glucoside and cyaniding-3-O-glucoside (this pathway) responsible for the red to magenta coloration of flowers and fruits and delphinidin-3-O-glucoside (anthocyanin biosynthesis (delphinidin 3-O-glucoside)) introducing blue tones to the floral organs of plants [PMID 11130659]. Anthocyanins play important roles as pigments of flowers and fruits in numerous plants across the plant kingdom to attract insects for pollination and act as protectants against UV-B irradiation [PMID 14561507]. They also exhibit anti-oxidant activities and therefore may serve as potential anticancer [PMID 16084717] and anti-arteriosclerosis compounds in human health [PMID 15282635] [PMID 12828368] [PMID 11960739]. Anthocyanines constitute biological active metabolites that also modulate inter-species relationships being intimately connected with the co-existence of plants with, e.g. insects, mammals, and birds [PMID 11820759]. About the pathway: Enzymes: The crucial step in this pathway is the oxidation of leucoanthocyanidins to generate respective cyanidins. Despite of intensive research over the last years (e.g. [PMID 14552794] [PMID 16106293]) this enzymatic step is still not completely understood and requires further study. Anthocyanidin synthase (ANS), a 2-oxoglutarate iron-dependent oxygenase, catalyzes the penultimate step in the biosynthesis of the anthocyanin class of flavonoids [PMID 11796114]. Anthocyanidin synthase catalyzes the in vitro conversion of leucoanthocyanidins to dihydroflavonol and flavonol intermediates (cis- and trans-isoforms) and to a minor degree anthocyanidins. In addition, (+)-catechin was found to be accepted by the ANS forming a 4,4-dimer of the oxidized (+)-catechin [PMID 16494872]. The formation of colored anthocyanidins such as pelargonidin and cyanidin from colorless leucoanthocyanidins (leucopelargonidin, leucocyanidin) was detected by the ANS-catalyzed reaction in the presence of ferrous ion, 2-oxoglutarate and ascorbate, being followed by acidification with HCI [PMID 10074715]. It has been shown that recombinant ANSs from several model plant species, snapdragon, petunia, torenia, and maize, catalyze the formation of anthocyanidins in vitro through a 2-oxoglutarate-dependent oxidation of corresponding leucoanthocyanidins [PMID 11316805]. Assuming that the site of initial oxidation is the same for anthocyanidin and dihydroflavonol formation, evidence is presented for initial oxidation at the C-3 position of the flavonoid C-ring and for two bifurcating steps during catalysis by anthocyanidin synthase [PMID 12240335]. It is assumed that the anthocyanidin synthase proceeds via stereospecific hydroxylation at the C-3 atom of the leucocyanidins which furthermore spontaneously dehydrate and finally form stable isomers, i.e. anthocyanidin pseudobase (3-flaven-2,3-diol). The other enzyme of the pathway, UDPG: flavonoid 3-O-glucosyltransferase (3-UGT) is considered as a final enzyme necessary for producing the earliest stable anthocyanin molecules in plant cells. Glucosylation is one of the most prominent modifications of compounds involved in plant secondary metabolism and often represents final steps within a pathway [PMID 15647808]. Flavonoid 3-O-glucosyltransferases catalyzing red to magenta colored anthocyanins have been identified in many plant genera such as Arabidopsis [PMID 15807784] and Gentiana [PMID 8819318]. Regulation: The flavonoid biosynthetic pathway belongs to one of the most intensely studied areas of plant secondary metabolism [PMID 11743081] and provides probably the best-investigated regulatory system in plants [PMID 15860424]. It has long been suggested that enzymes involved in the phenylpropanoid and flavonoid pathweay form multienzyme complexes that channel substrates towards required metabolic routes and entail a complex regulation [PMID 3970546]. Anthocyanin and proanthocyanin biosynthesis is basically regulated by transcription factors with MYB or helix-loop-helix (HLH) domains and a WD40 protein. Those proteins are able to mutually interact in response to the demand of the plant resulting in the activation of corresponding structural pigmentation genes [PMID 16464150] [PMID 15882656] [PMID 12586894]. Little is known so far what regulates the regulators, but light and plant hormones have been established to be central to the expression of anthocyanin biosynthetic genes [PMID 16464150]. Transport: Anthocyanins are known to be accumulated in vacuoles where the acidic environment finally causes the alteration from colorless to colored pigments. A growing body of evidence specifies that flavonoid synthesis takes place in the cytoplasm indicating that a transport step is involved in the overall biosynthesis scheme [PMID 16464150]. Genes encoding glutathione S-transferases (GST's) linked to the sequestration of anthocyanins into the tonoplast have been found in Petunia (AN9) [PMID 10938372], carnation [PMID 12789508] and Arabidopsis (TT19) [PMID 14675436]. Besides transporters that bind to certain anthocyanins and carry them to the vacuole special intravacuolar bodies, i.e. anthocyanic vacuolar inclusions (AVIs) have been found to be involved in the transport and/or accumulation of anthocyanins. They appear to serve as anthocyanin traps concentrating the pigments (preferentially anthocyanidin 3,5-diglycosides) to a proteinaceous matrix [PMID 11117881].

Steps:
1. a (2R,3S,4S)-leucoanthocyanidin + 2-oxoglutarate + dioxygen => a (4S)- 2,3-dehydroflavan-3,4-diol + succinate + CO2 + H2O (EC 1.14.20.4; RXN-18348)
   enzyme: Anthocyanidin synthase, encoded by RcHm_v2.0_Chr3g0462961, RcHm_v2.0_Chr2g0152971, RcHm_v2.0_Chr7g0199941, RcHm_v2.0_Chr1g0370391
2. a (4S)- 2,3-dehydroflavan-3,4-diol + H+ => an anthocyanidin with a 3-hydroxy group + H2O (RXN-18349; spontaneous)
3. UDP-α-D-glucose + an anthocyanidin with a 3-hydroxy group => an anthocyanidin-3-O-β-D-glucoside + UDP + H+ (EC 2.4.1.115; 2.4.1.115-RXN)
   enzyme: anthocyanidin 3-O-glucosyltransferase, encoded by RcHm_v2.0_Chr5g0049051, RcHm_v2.0_Chr7g0211711, RcHm_v2.0_Chr1g0383951, RcHm_v2.0_Chr5g0021101, RcHm_v2.0_Chr0c23g0500731, RcHm_v2.0_Chr5g0073611, RcHm_v2.0_Chr5g0073631, RcHm_v2.0_Chr6g0300581, RcHm_v2.0_Chr6g0300621, RcHm_v2.0_Chr6g0302721, RcHm_v2.0_Chr1g0358921, RcHm_v2.0_Chr2g0102291, RcHm_v2.0_Chr2g0102311, RcHm_v2.0_Chr2g0102351, RcHm_v2.0_Chr2g0102361, RcHm_v2.0_Chr2g0102371, RcHm_v2.0_Chr2g0102411, RcHm_v2.0_Chr2g0102421, RcHm_v2.0_Chr2g0102591, RcHm_v2.0_Chr4g0409101, RcHm_v2.0_Chr2g0153261, RcHm_v2.0_Chr1g0339941, RcHm_v2.0_Chr2g0153451, RcHm_v2.0_Chr2g0153461, RcHm_v2.0_Chr1g0339981, RcHm_v2.0_Chr2g0153471, RcHm_v2.0_Chr1g0340051

Genes (31): RcHm_v2.0_Chr3g0462961, RcHm_v2.0_Chr2g0152971, RcHm_v2.0_Chr7g0199941, RcHm_v2.0_Chr1g0370391, RcHm_v2.0_Chr5g0049051, RcHm_v2.0_Chr7g0211711, RcHm_v2.0_Chr1g0383951, RcHm_v2.0_Chr5g0021101, RcHm_v2.0_Chr0c23g0500731, RcHm_v2.0_Chr5g0073611, RcHm_v2.0_Chr5g0073631, RcHm_v2.0_Chr6g0300581, RcHm_v2.0_Chr6g0300621, RcHm_v2.0_Chr6g0302721, RcHm_v2.0_Chr1g0358921, RcHm_v2.0_Chr2g0102291, RcHm_v2.0_Chr2g0102311, RcHm_v2.0_Chr2g0102351, RcHm_v2.0_Chr2g0102361, RcHm_v2.0_Chr2g0102371, RcHm_v2.0_Chr2g0102411, RcHm_v2.0_Chr2g0102421, RcHm_v2.0_Chr2g0102591, RcHm_v2.0_Chr4g0409101, RcHm_v2.0_Chr2g0153261, RcHm_v2.0_Chr1g0339941, RcHm_v2.0_Chr2g0153451, RcHm_v2.0_Chr2g0153461, RcHm_v2.0_Chr1g0339981, RcHm_v2.0_Chr2g0153471, RcHm_v2.0_Chr1g0340051
